alpha-Linolenic acid metabolism - Mycolicibacterium brumae
KEGG pathway mbrm00592
Organism: Mycolicibacterium brumae (Prokaryotes > Bacteria > Actinomycetota > Mycolicibacterium)
The steps and any description are KEGG's general ones. This genome's genes are matched to them by orthology.
Only part of this genome's gene assignments is listed here.
Class: Metabolism > Lipid metabolism

Reactions:
- OPC8-CoA => trans-2-Enoyl-OPC8-CoA. OPC8-CoA + FAD <=> trans-2-Enoyl-OPC8-CoA + FADH2 (R07888, EC 1.3.3.6). Catalysed by acyl-CoA oxidase: L2Z93_001272.
- OPC6-CoA => trans-2-Enoyl-OPC6-CoA. OPC6-CoA + FAD <=> trans-2-Enoyl-OPC6-CoA + FADH2 (R07892, EC 1.3.3.6). Catalysed by acyl-CoA oxidase: L2Z93_001272.
- OPC4-CoA => trans-2-Enoyl-OPC4-CoA. OPC4-CoA + FAD <=> trans-2-Enoyl-OPC4-CoA + FADH2 (R07896, EC 1.3.3.6). Catalysed by acyl-CoA oxidase: L2Z93_001272.
